EMBL GEMs Zunongwangia mangrovi DSM 24499: Lipids
Organism: Zunongwangia mangrovi DSM 24499
7 reactions and 7 genes.
The model file names no subsystems; reactions are grouped by the subsystem or pathway that their identifiers have in BiGG, VMH, KEGG or MetaCyc, so a group may be only a fragment of its pathway.

- Acetyl-CoA + Decanoyl CoA ⇌ 3-Oxododecanoyl-CoA + Coenzyme A in the cytosol. Acetyl CoA C acyltransferase  decanoyl CoA (EC 2.3.1.16), encoded by WP_092541289.1.
- Acetyl-CoA + Dodecanoyl CoA n C120CoA ⇌ 3-Oxotetradecanoyl-CoA + Coenzyme A in the cytosol. Acetyl CoA C acyltransferase  dodecanoyl CoA, encoded by WP_092541289.1.
- O2 + 2 2-Methylbutanoyl-CoA → 2 H2O + 2 Trans-2-Methylbut-2-enoyl-CoA in the cytosol. Acyl CoA dehydrogenase  2 methylbutnoyl CoA (EC 1.3.99.2), encoded by WP_092541293.1.
- Nicotinamide adenine dinucleotide + Decanoyl CoA ⇌ Trans-Dec-2-enoyl-CoA + H+ + Nicotinamide adenine dinucleotide - reduced in the cytosol. Acyl CoA dehydrogenase  decanoyl CoA (EC 1.1.1, 1.3.99.3), encoded by WP_092543277.1 or WP_092544139.1.
- Nicotinamide adenine dinucleotide + Dodecanoyl CoA n C120CoA ⇌ H+ + Nicotinamide adenine dinucleotide - reduced + Trans Dodec 2 enoyl CoA in the cytosol. Acyl CoA dehydrogenase  dodecanoyl CoA, encoded by WP_092543277.1 or WP_092544139.1.
- Nicotinamide adenine dinucleotide + 3-Hydroxy-2-methylpropanoate → H+ + Nicotinamide adenine dinucleotide - reduced + S Methylmalonate semialdehyde in the cytosol. 3 hydroxyacyl CoA dehydrogenase, encoded by WP_092541287.1.
- Acetyl-CoA + 17 H+ + 6 Malonyl-CoA + 12 Nicotinamide adenine dinucleotide phosphate - reduced → 6 CO2 + 7 Coenzyme A + 5 H2O + 12 Nicotinamide adenine dinucleotide phosphate + Tetradecanoate (n-C14:0) in the cytosol. B-ketoacyl synthetase (n-C14:0) (EC 2.3.1.41), encoded by WP_092539696.1 and WP_092540584.1.

Genes: WP_092541289.1, WP_092541293.1, WP_092543277.1, WP_092544139.1, WP_092541287.1, WP_092539696.1, WP_092540584.1